Organism: Streptomyces mimosae. Proteins placed by automatic annotation (unreviewed entries).

Sub-pathway: 2-amino-4-hydroxy-6-hydroxymethyl-7,8-dihydropteridine diphosphate from 7,8-dihydroneopterin triphosphate
Step 3 of 4: dihydroneopterin aldolase (EC 4.1.2.25). Genes: folB (FH607_018115, A0A5N6A7H9)
  7,8-dihydroneopterin = 6-hydroxymethyl-7,8-dihydropterin + glycolaldehyde [RHEA:10540]
Step 4 of 4: 2-amino-4-hydroxy-6-hydroxymethyldihydropteridine diphosphokinase (EC 2.7.6.3). Genes: folK (FH607_018110, A0A5N6A8P5)
  6-hydroxymethyl-7,8-dihydropterin + ATP = (7,8-dihydropterin-6-yl)methyl diphosphate + AMP + H(+) [RHEA:11412]

Sub-pathway: 7,8-dihydrofolate from 2-amino-4-hydroxy-6-hydroxymethyl-7,8-dihydropteridine diphosphate and 4-aminobenzoate
Step 1 of 2: dihydropteroate synthase (EC 2.5.1.15). Genes: folP (FH607_018120, A0A5N6A845)
  (7,8-dihydropterin-6-yl)methyl diphosphate + 4-aminobenzoate = 7,8-dihydropteroate + diphosphate [RHEA:19949]

Not placed at a step:
Other members. Genes: folP (FH607_013460, A0A5N6A8I5)

Pathway: tetrahydrofolate biosynthesis (cofactor biosynthesis) in Streptomyces mimosae.
